Pathway: Base excision repair - Qingshengfaniella alkalisoli
KEGG pathway lit03410
Organism: Qingshengfaniella alkalisoli (Prokaryotes > Bacteria > Alphaproteobacteria > Qingshengfaniella)
Projected from a reference pathway through KEGG orthologs, so not all of it need apply to this organism.
Only part of this genome's gene assignments is listed here.
Class: Genetic Information Processing > Replication and repair

[Genes]
FPZ52_01070: exodeoxyribonuclease III [K01142; EC 3.1.11.2]
xth (FPZ52_06775): exodeoxyribonuclease III [K01142; EC 3.1.11.2]
FPZ52_09165: DNA-3-methyladenine glycosylase I [K01246; EC 3.2.2.20]
FPZ52_03525: DNA-3-methyladenine glycosylase 2 family protein [K01247; EC 3.2.2.21]
ligA (FPZ52_05645): NAD-dependent DNA ligase LigA [K01972; EC 6.5.1.2]
polA (FPZ52_08910): DNA polymerase I [K02335; EC 2.7.7.7]
mutY (FPZ52_01210): A/G-specific adenine glycosylase [K03575; EC 3.2.2.31]
recJ (FPZ52_03915): single-stranded-DNA-specific exonuclease RecJ [K07462; EC 3.1.-.-]
mutM (FPZ52_11405): bifunctional DNA-formamidopyrimidine glycosylase/DNA-(apurinic or apyrimidinic site) lyase [K10563; EC 3.2.2.23, 4.2.99.18]
nth (FPZ52_08940): endonuclease III [K10773; EC 3.2.2.-, 4.2.99.18]
FPZ52_02310: uracil-DNA glycosylase [K21929; EC 3.2.2.27]
